RNA polymerase - Gallibacterium anatis
KEGG pathway gan03020
Organism: Gallibacterium anatis (Prokaryotes > Bacteria > other Gammaproteobacteria > Gallibacterium)
The steps and any description are KEGG's general ones. This genome's genes are matched to them by orthology.
Class: Genetic Information Processing > Transcription

## Genes
UMN179_01373: DNA-directed RNA polymerase subunit beta [K03043; EC 2.7.7.6]
UMN179_01374: DNA-directed RNA polymerase subunit beta' [K03046; EC 2.7.7.6]
UMN179_01133: DNA-directed RNA polymerase subunit alpha [K03040; EC 2.7.7.6]
UMN179_00896: DNA-directed RNA polymerase subunit omega [K03060; EC 2.7.7.6]
